MapMan bin: Photosynthesis > calvin cycle > ribulose-1,5-bisphosphat carboxylase/oxygenase (RuBisCo) activity > RuBisCo regulation
Species: Sorghum bicolor
Database: MapMan bin assignment (PLAZA 5.0)
Identifier: 1.2.1.3
Parent bin: Photosynthesis > calvin cycle > ribulose-1,5-bisphosphat carboxylase/oxygenase (RuBisCo) activity
Child terms with annotated genes: Photosynthesis > calvin cycle > ribulose-1,5-bisphosphat carboxylase/oxygenase (RuBisCo) activity > RuBisCo regulation > lysine N-methyltransferase (RbcMT) (1); Photosynthesis > calvin cycle > ribulose-1,5-bisphosphat carboxylase/oxygenase (RuBisCo) activity > RuBisCo regulation > ATP-dependent activase (RCA) (2); Photosynthesis > calvin cycle > ribulose-1,5-bisphosphat carboxylase/oxygenase (RuBisCo) activity > RuBisCo regulation > xylulose-1,5-bisphosphate phosphatase (CbbY) (1); Photosynthesis > calvin cycle > ribulose-1,5-bisphosphat carboxylase/oxygenase (RuBisCo) activity > RuBisCo regulation > carboxy-D-arabinitol-1-phosphatase (CA1PP) (1); Photosynthesis > calvin cycle > ribulose-1,5-bisphosphat carboxylase/oxygenase (RuBisCo) activity > RuBisCo regulation > rbcL-mRNA stability factor (MRL1) (2)

Photosynthesis > calvin cycle > ribulose-1,5-bisphosphat carboxylase/oxygenase (RuBisCo) activity > RuBisCo regulation > lysine N-methyltransferase (RbcMT) (1):
- LOC8063304 (fructose-bisphosphate aldolase-lysine N-methyltransferase, chloroplastic)

Photosynthesis > calvin cycle > ribulose-1,5-bisphosphat carboxylase/oxygenase (RuBisCo) activity > RuBisCo regulation > ATP-dependent activase (RCA) (2):
LOC8086040, LOC8086041

Photosynthesis > calvin cycle > ribulose-1,5-bisphosphat carboxylase/oxygenase (RuBisCo) activity > RuBisCo regulation > xylulose-1,5-bisphosphate phosphatase (CbbY) (1):
- LOC8055015 (CBBY-like protein)

Photosynthesis > calvin cycle > ribulose-1,5-bisphosphat carboxylase/oxygenase (RuBisCo) activity > RuBisCo regulation > carboxy-D-arabinitol-1-phosphatase (CA1PP) (1):
LOC8058534

Photosynthesis > calvin cycle > ribulose-1,5-bisphosphat carboxylase/oxygenase (RuBisCo) activity > RuBisCo regulation > rbcL-mRNA stability factor (MRL1) (2):
LOC8155282 Sobic.K008500
